FAD biosynthesis in Chryseobacterium wanjuense

Class: Cofactor biosynthesis. Proteins placed by automatic annotation (unreviewed entries).

Sub-pathway: FAD from FMN
Step 1 of 1: FAD synthase (EC 2.7.7.2); riboflavin kinase (EC 2.7.1.26). Genes: SAMN05421841_1238 (A0A1I0PIB9)
  FMN + ATP + H(+) = FAD + diphosphate [RHEA:17237]
  riboflavin + ATP = FMN + ADP + H(+) [RHEA:14357]
